Organism: Cercospora zeae-maydis SCOH1-5. Proteins placed by automatic annotation (unreviewed entries).

Member: pyridoxal 5'-phosphate synthase (glutamine hydrolyzing) (EC 4.3.3.6). Genes: CERZMDRAFT_70858 (A0A6A6F520)
  aldehydo-D-ribose 5-phosphate + D-glyceraldehyde 3-phosphate + L-glutamine = pyridoxal 5'-phosphate + L-glutamate + phosphate + 3 H2O + H(+) [RHEA:31507]

Pathway: pyridoxal 5'-phosphate biosynthesis (cofactor biosynthesis) in Cercospora zeae-maydis SCOH1-5.
